MapMan bin: Chromatin organisation > chromatin structure > DNA wrapping > histone (H2B)
Species: Punica granatum
Database: MapMan bin assignment (PLAZA 5.0)
Identifier: 12.1.1.2
Parent bin: Chromatin organisation > chromatin structure > DNA wrapping

Genes assigned to this bin (5):
PGR142G0674, PGR004G0166, PGR102G2144, PGR119G1750, PGR102G2544
